RNA processing > RNA modification > methylthiolation
Selaginella moellendorffii, MapMan bin assignment (PLAZA 5.0)

Identifier: 16.5.6
Parent bin: RNA processing > RNA modification
Child terms with annotated genes: RNA processing > RNA modification > methylthiolation > tRNA methylthiotransferase (4)

RNA processing > RNA modification > methylthiolation > tRNA methylthiotransferase (4):
- SMO116G0266
- SMO270G0057
- SMO270G0133
- SMO306G0020
